EMBL GEMs Arthrobacter alpinus ERGS4 06: Oxidative Phosphorylation
Organism: Arthrobacter alpinus ERGS4 06
12 reactions and 20 genes.
The model file names no subsystems; reactions are grouped by the subsystem or pathway that their identifiers have in BiGG, VMH, KEGG or MetaCyc, so a group may be only a fragment of its pathway.

reaction | equation | compartment | EC | gene rule | PMID
CA2abc: Calcium transport via ABC system | ATP [cytosol] + H2O [cytosol] + Calcium [extracellular space] => ADP [cytosol] + Calcium [cytosol] + H+ [cytosol] + Phosphate [cytosol] | several | 3.6.3.8 | WP_062293682.1 | -
L_LACD2: L-Lactate dehydrogenase (ubiquinone) | L-Lactate + Ubiquinone-8 => Pyruvate + Ubiquinol-8 | cytosol | 1.1.2.3 | WP_062286235.1 and WP_062286237.1 and WP_062292827.1 | -
POX: Pyruvate oxidase | H2O + Pyruvate + Ubiquinone-8 => Acetate + CO2 + Ubiquinol-8 | cytosol | - | WP_062286016.1 | -
NADPHQR2: NADPH Quinone Reductase (Ubiquinone-8) | H+ + NADPH + Ubiquinone-8 => NADP+ + Ubiquinol-8 | cytosol | - | WP_062290533.1 | -
NO3R1: Nitrate reductase (Ubiquinol-8) | 2 H+ [cytosol] + Nitrate [cytosol] + Ubiquinol-8 [cytosol] => H2O [cytosol] + Nitrite [cytosol] + Ubiquinone-8 [cytosol] + 2 H+ [extracellular space] | several | - | WP_062285846.1 and WP_062285848.1 and WP_062285850.1 and WP_062292728.1 | -
NTRIR2x: Nitrite Reductase (NADH) | 5 H+ + 3 NADH + Nitrite => 2 H2O + 3 NAD+ + Ammonium | cytosol | 1.7.1.4 | WP_062291217.1 and WP_062292945.1 and WP_082634381.1 | -
QRr | H+ + NADPH + Ubiquinone => NADP+ + Ubiquinol | cytosol | - | WP_062285428.1 | -
TRDR: Thioredoxin reductase (NADPH) | H+ + NADPH + Oxidized thioredoxin => NADP+ + Reduced thioredoxin | cytosol | 1.8.1.9 | WP_062286549.1 or WP_062291713.1 or WP_062292798.1 | -
CYO1a | 2 H+ [cytosol] + 2 Ferricytochrome c [cytosol] + Ubiquinol [cytosol] => 2 H+ [extracellular space] + 2 Ferrocytochrome c C42H53FeN8O6S2 [cytosol] + Ubiquinone [cytosol] | several | - | WP_062288568.1 and WP_062288571.1 and WP_062288573.1 | -
CYO1b | 0.5 O2 + 2 Ferrocytochrome c C42H53FeN8O6S2 => H2O + 2 Ferricytochrome c | cytosol | - | - | -
L_LACD3: L-Lactate dehydrogenase (menaquinone) | L-Lactate + Menaquinone 8 => Menaquinol 8 + Pyruvate | cytosol | 1.1.2.3 | WP_062286235.1 and WP_062286237.1 and WP_062292827.1 | -
NO3R2: Nitrate reductase (Menaquinol-8) | 2 H+ [cytosol] + Menaquinol 8 [cytosol] + Nitrate [cytosol] => H2O [cytosol] + Menaquinone 8 [cytosol] + Nitrite [cytosol] + 2 H+ [extracellular space] | several | - | WP_062285846.1 and WP_062285848.1 and WP_062285850.1 and WP_062292728.1 | -

Genes: WP_062293682.1, WP_062288568.1, WP_062288571.1, WP_062288573.1, WP_062286235.1, WP_062286237.1, WP_062292827.1, WP_062290533.1, WP_062285846.1, WP_062285848.1, WP_062285850.1, WP_062292728.1, WP_062291217.1, WP_062292945.1, WP_082634381.1, WP_062286016.1, WP_062285428.1, WP_062286549.1, WP_062291713.1, WP_062292798.1